Organism: Olea europaea
Source: MapMan bin assignment (PLAZA 5.0)

Doa10 E3 ligase complex (11):
Oeu003758.1, Oeu006754.1, Oeu010384.1, Oeu015470.1, Oeu019973.1, Oeu028240.1, Oeu031065.1, Oeu032018.1, Oeu046575.1, Oeu048698.2, Oeu053418.1

MapMan bin: Protein homeostasis > ubiquitin-proteasome system > N-degron pathways > Ac/N-degron pathway
Identifier: 19.2.1.1
Parent bin: Protein homeostasis > ubiquitin-proteasome system > N-degron pathways
Child terms with annotated genes: Protein homeostasis > ubiquitin-proteasome system > N-degron pathways > Ac/N-degron pathway > Doa10 E3 ubiquitin ligase complex (11)
